L-serine biosynthesis in Mucilaginibacter frigoritolerans

Class: Amino-acid biosynthesis. Proteins placed by automatic annotation (unreviewed entries).

Sub-pathway: L-serine from 3-phospho-D-glycerate
Step 2 of 3: phosphoserine transaminase (EC 2.6.1.52). Genes: serC (JN11_03174, A0A562TX22)
  O-phospho-L-serine + 2-oxoglutarate = 3-phosphooxypyruvate + L-glutamate [RHEA:14329]
  4-(phosphooxy)-L-threonine + 2-oxoglutarate = (R)-3-hydroxy-2-oxo-4-phosphooxybutanoate + L-glutamate [RHEA:16573]
